1-deoxy-D-xylulose 5-phosphate biosynthesis in Antricoccus suffuscus

Class: Metabolic intermediate biosynthesis. Proteins placed by automatic annotation (unreviewed entries).

Sub-pathway: 1-deoxy-D-xylulose 5-phosphate from D-glyceraldehyde 3-phosphate and pyruvate
Step 1 of 1: 1-deoxy-D-xylulose-5-phosphate synthase (EC 2.2.1.7). Genes: dxs (CLV47_112115, A0A2T0ZXK0), dxs (CLV47_102358, A0A2T1A5A7)
  D-glyceraldehyde 3-phosphate + pyruvate + H(+) = 1-deoxy-D-xylulose 5-phosphate + CO2 [RHEA:12605]
